1-deoxy-D-xylulose 5-phosphate biosynthesis in Nostocoides australiense Ben110

Class: Metabolic intermediate biosynthesis. Proteins placed by automatic annotation (unreviewed entries).

Sub-pathway: 1-deoxy-D-xylulose 5-phosphate from D-glyceraldehyde 3-phosphate and pyruvate
Step 1 of 1: 1-deoxy-D-xylulose-5-phosphate synthase (EC 2.2.1.7). Genes: dxs (BN11_500002, W6K1Y6)
  D-glyceraldehyde 3-phosphate + pyruvate + H(+) = 1-deoxy-D-xylulose 5-phosphate + CO2 [RHEA:12605]
